Base excision repair - Rubellicoccus peritrichatus
KEGG pathway puo03410
Organism: Rubellicoccus peritrichatus (Prokaryotes > Bacteria > Verrucomicrobiota > Rubellicoccus)
Derived from the reference map by orthology, which does not show that the pathway is active here.
Class: Genetic Information Processing > Replication and repair

[Genes]
  RZN69_06295: DNA glycosylase [K03660; EC 3.2.2.-, 4.2.99.18]
  nth (RZN69_13135): endonuclease III [K10773; EC 3.2.2.-, 4.2.99.18]
  RZN69_02300: single-stranded DNA-binding protein [K10800; EC 3.2.2.-]
  RZN69_13220: A/G-specific adenine glycosylase [K03575; EC 3.2.2.31]
  RZN69_21380: DNA-3-methyladenine glycosylase [K03652; EC 3.2.2.21]
  RZN69_19285: DNA-formamidopyrimidine glycosylase family protein [K10563; EC 3.2.2.23, 4.2.99.18]
  RZN69_21940: DNA-3-methyladenine glycosylase I [K01246; EC 3.2.2.20]
  RZN69_05900: uracil-DNA glycosylase [K21929; EC 3.2.2.27]
  RZN69_10275: TIGR03915 family putative DNA repair protein [K21929; EC 3.2.2.27]
  RZN69_02975: exodeoxyribonuclease III [K01142; EC 3.1.11.2]
  recJ (RZN69_15885): single-stranded-DNA-specific exonuclease RecJ [K07462; EC 3.1.-.-]
  ligA (RZN69_02155): NAD-dependent DNA ligase LigA [K01972; EC 6.5.1.2]
